MapMan bin: Cell cycle organisation > organelle division > plastid division > peptidoglycan system > UDP-N-acetylmuramic acid pentapeptide formation > enzyme MurE
Species: Glycine max
Database: MapMan bin assignment (PLAZA 5.0)
Identifier: 13.6.1.8.2.3
Parent bin: Cell cycle organisation > organelle division > plastid division > peptidoglycan system > UDP-N-acetylmuramic acid pentapeptide formation

Genes assigned to this bin (3):
- LOC121174912 (UDP-N-acetylmuramoyl-L-alanyl-D-glutamate--2,6-diaminopimelate ligase MurE homolog, chloroplastic)
- LOC100776096 (UDP-N-acetylmuramoyl-L-alanyl-D-glutamate--2,6-diaminopimelate ligase MurE homolog, chloroplastic)
- LOC100776022 (UDP-N-acetylmuramoyl-L-alanyl-D-glutamate--2,6-diaminopimelate ligase MurE homolog, chloroplastic)
